Organism: Trochodendron aralioides
Source: MapMan bin assignment (PLAZA 5.0)

Genes assigned to this bin (3):
- TAR082G0001
- TAR374G0871
- TAR375G0699

MapMan bin: Vesicle trafficking > Golgi-ER retrograde trafficking > vesicle tethering > COG tethering complex > component COG7
Identifier: 22.2.3.1.7
Parent bin: Vesicle trafficking > Golgi-ER retrograde trafficking > vesicle tethering > COG tethering complex
